Organism: Homo sapiens
Evidence: text mining, prediction, high-throughput screens or automatic expansion of pathway diagrams; not curated as such by hand

Text-mined or predicted regulation:
- Transcription factors without a cited paper, each regulates transcription of [this gene product]: CTCF, GATA3 [PAZAR, DoRothEA confidence D]

Intercellular roles and location: cell surface, intracellular, plasma membrane, receptor, transmembrane

Target: OR2AT4
Identifier: A6NND4
Protein name: Olfactory receptor 2AT4